7,8-dihydroneopterin triphosphate biosynthesis in Roseicitreum antarcticum

Class: Cofactor biosynthesis. Proteins placed by automatic annotation (unreviewed entries).

Sub-pathway: 7,8-dihydroneopterin triphosphate from GTP
Step 1 of 1: GTP cyclohydrolase I (EC 3.5.4.16). Genes: folE2 (SAMN04488238_101610, A0A1H2SJB4)
  GTP + H2O = 7,8-dihydroneopterin 3'-triphosphate + formate + H(+) [RHEA:17473]
